Nitrate reduction (assimilation) in Streptosporangium roseum DSM 43021

Class: Nitrogen metabolism. Proteins placed by automatic annotation (unreviewed entries).

Member: assimilatory sulfite reductase (ferredoxin) (EC 1.8.7.1). Genes: Sros_5924 (D2AU04)
  hydrogen sulfide + 6 oxidized [2Fe-2S]-[ferredoxin] + 3 H2O = sulfite + 6 reduced [2Fe-2S]-[ferredoxin] + 7 H(+) [RHEA:23132]
